# Bifidobacterium longum subsp. suis Bg131.S11_17.F6

Carbohydrate-active enzymes of this genome, by CAZy family (locus or protein name [GenBank protein]).
Taxonomy ID: 1695
Lineage: cellular organisms; Bacteria; Bacillati; Actinomycetota; Actinomycetes; Bifidobacteriales; Bifidobacteriaceae; Bifidobacterium; Bifidobacterium longum
Glycoside Hydrolases (GH) in 43 proteins; GlycosylTransferases (GT) in 30 proteins; Carbohydrate Esterases (CE) in 2 proteins; Carbohydrate-Binding Modules (CBM) in 6 proteins

GH2
  ACE15V_03425 (fragment) [XTK06254.1]
  ACE15V_09800 [XTK05513.1]
GH3
  ACE15V_03675 [XTK06302.1]
  ACE15V_07960 [XTK05186.1]
GH5
  ACE15V_06740 [XTK04969.1]
GH13
  ACE15V_00620 [XTK05770.1]
  ACE15V_00565 (GtfA) [XTK05759.1]
  ACE15V_00605 [XTK05767.1]
  ACE15V_10440 [XTK05621.1]
  ACE15V_04720 [XTK06484.1]
  ACE15V_00660 (fragment) [XTK05778.1]
  ACE15V_01395 [XTK05897.1]
GH20
  ACE15V_09900 [XTK05531.1]
  ACE15V_07420 [XTK05089.1]
  ACE15V_08760 (fragment) [XTK05331.1]
GH23
  ACE15V_08580 [XTK05295.1]
GH25+CBM50+CBM50
  ACE15V_04560 [XTK06456.1]
GH29
  ACE15V_02070 [XTK06016.1]
  ACE15V_09810 [XTK06712.1]
GH31
  ACE15V_00690 [XTK05784.1]
GH32
  ACE15V_07120 [XTK05037.1]
GH33
  ACE15V_00870 [XTK05813.1]
GH36
  ACE15V_10465 [XTK05626.1]
GH38
  ACE15V_06765 [XTK04974.1]
  ACE15V_06760 [XTK04973.1]
GH42
  ACE15V_02740 [XTK06133.1]
  ACE15V_02145 [XTK06026.1]
GH43
  ACE15V_03280 [XTK06229.1]
GH51
  ACE15V_02890 [XTK06160.1]
GH53
  ACE15V_02155 (fragment) [XTK06028.1]
GH77
  ACE15V_09295 (MalQ) [XTK05430.1]
  ACE15V_00615 (MalQ) [XTK05769.1]
GH95
  ACE15V_09805 [XTK05514.1]
GH112
  ACE15V_08945 (GnpA) [XTK05365.1]
GH125
  ACE15V_06725 [XTK04967.1]
GH129
  ACE15V_05135 [XTK06555.1]
GH184
  ACE15V_04800 [XTK06497.1]
GHnc
  ACE15V_00215 [XTK05702.1]
  ACE15V_02295 [XTK06052.1]
GT2
  ACE15V_08400 [XTK05263.1]
  ACE15V_10085 [XTK05563.1]
  ACE15V_03300 [XTK06233.1]
  ACE15V_10535 [XTK05640.1]
  ACE15V_10055 [XTK06716.1]
  ACE15V_07460 [XTK05097.1]
  ACE15V_01145 [XTK05856.1]
  ACE15V_00430 (fragment) [XTK05739.1]
  ACE15V_10045 [XTK05556.1]
  ACE15V_03305 [XTK06234.1]
  ACE15V_02215 [XTK06037.1]
  ACE15V_08390 [XTK05261.1]
  ACE15V_10075 [XTK05561.1]
GT4
  ACE15V_02205 [XTK06035.1]
  ACE15V_03285 [XTK06230.1]
  ACE15V_02200 (Cps2T) [XTK06638.1]
  ACE15V_07935 (PelF) [XTK05181.1]
  ACE15V_05145 (GlgA) [XTK06557.1]
  ACE15V_03290 [XTK06231.1]
  ACE15V_03180 [XTK06212.1]
GT14
  ACE15V_02235 [XTK06041.1]
  ACE15V_03340 (fragment) [XTK06238.1]
GT28
  ACE15V_06790 [XTK04978.1]
GT35
  ACE15V_00280 [XTK05712.1]
GT51
  ACE15V_02350 [XTK06063.1]
  ACE15V_00930 [XTK06738.1]
GT119
  ACE15V_06795 (FtsW) [XTK04979.1]
  ACE15V_00330 [XTK05722.1]
GTnc
  ACE15V_03335 [XTK06237.1]
  ACE15V_03820 [XTK06324.1]
CE9
  ACE15V_00860 [XTK05811.1]
  ACE15V_06695 [XTK04961.1]
CBM48+GH13
  ACE15V_03970 (GlgX) [XTK06656.1]
  ACE15V_09280 (GlgX) [XTK05427.1]
  ACE15V_03860 (GlgB) [XTK06331.1]
  ACE15V_00640 (PulA) [XTK05774.1]
CBM50
  ACE15V_06855 [XTK04991.1]